Gluconeogenesis in Actinomadura graeca 32-07

Genome GCF_019175365.1 (Actinomycetota); 3 of 6 orthologous groups present.

- PpsA, Phosphoenolpyruvate synthase/pyruvate phosphate dikinase (COG0574; EC 2.7.9.1;EC 2.7.9.2): AGRA3207_RS09690 (WP_231334235.1, 366 aa), AGRA3207_RS09695 (WP_231334236.1, 629 aa), AGRA3207_RS21990 (WP_231328922.1, 714 aa), AGRA3207_RS32855 (WP_231331002.1, 906 aa)
  pyruvate + phosphate + ATP = phosphoenolpyruvate + AMP + diphosphate + H(+); pyruvate + ATP + H2O = phosphoenolpyruvate + AMP + phosphate + 2 H(+)
- PckG, Phosphoenolpyruvate carboxykinase, GTP-dependent (COG1274; EC 4.1.1.32): AGRA3207_RS35205 (WP_231331572.1, 605 aa)
  oxaloacetate + GTP = phosphoenolpyruvate + GDP + CO2
- SuhB, Archaeal fructose-1,6-bisphosphatase (COG0483; EC 3.1.3.11): AGRA3207_RS07290 (WP_231333788.1, 269 aa), AGRA3207_RS16900 (WP_231335607.1, 300 aa), AGRA3207_RS20460 (WP_231328657.1, 271 aa), AGRA3207_RS30155 (WP_231330522.1, 267 aa), AGRA3207_RS35005 (WP_231331523.1, 309 aa)
  beta-D-fructose 1,6-bisphosphate + H2O = beta-D-fructose 6-phosphate + phosphate
Not found in this genome: PckA (COG1866), Fbp (COG0158), FbpC (COG3855)
